Organism: Duganella fentianensis. Proteins placed by automatic annotation (unreviewed entries).

Sub-pathway: L-valine from pyruvate
Step 1 of 4: acetolactate synthase (EC 2.2.1.6). Genes: GTP23_08735 (A0A845HZC5), ilvN (GTP23_08740, A0A845I326)
  2 pyruvate + H(+) = (2S)-2-acetolactate + CO2 [RHEA:25249]
Step 2 of 4: ketol-acid reductoisomerase (NADP(+)) (EC 1.1.1.86); ketol-acid reductoisomerase [NAD(P)(+)] (EC 1.1.1.383). Genes: ilvC (GTP23_08745, A0A845HVU9)
  (2R)-2,3-dihydroxy-3-methylbutanoate + NADP(+) = (2S)-2-acetolactate + NADPH + H(+) [RHEA:22068]
  (2R,3R)-2,3-dihydroxy-3-methylpentanoate + NADP(+) = (S)-2-ethyl-2-hydroxy-3-oxobutanoate + NADPH + H(+) [RHEA:13493]
Step 3 of 4: dihydroxy-acid dehydratase (EC 4.2.1.9). Genes: ilvD (GTP23_03385, A0A845HSV9)
  (2R,3R)-2,3-dihydroxy-3-methylpentanoate = (S)-3-methyl-2-oxopentanoate + H2O [RHEA:27694]
  (2R)-2,3-dihydroxy-3-methylbutanoate = 3-methyl-2-oxobutanoate + H2O [RHEA:24809]

Pathway: L-valine biosynthesis (amino-acid biosynthesis) in Duganella fentianensis.
